Organism: Morus notabilis. Proteins placed by automatic annotation (unreviewed entries).

Sub-pathway: alpha-D-mannose 1-phosphate from D-fructose 6-phosphate
Step 1 of 2: mannose-6-phosphate isomerase (EC 5.3.1.8). Genes: L484_002369 (W9RY11), L484_000291 (W9SLW4)
  D-mannose 6-phosphate = D-fructose 6-phosphate [RHEA:12356]
Step 2 of 2: phosphomannomutase (EC 5.4.2.8). Genes: L484_006555 (W9RXE2)
  alpha-D-mannose 1-phosphate = D-mannose 6-phosphate [RHEA:11140]

Not placed at a step:
Other members. Genes: L484_026340 (W9QY61), L484_016982 (W9R1S9)

Pathway: GDP-alpha-D-mannose biosynthesis (nucleotide-sugar biosynthesis) in Morus notabilis.
